Cagra.7865s0013 targets
Capsella grandiflora, PlantRegMap

Method: promoter motif matches that lie in conserved elements or pass the FunTFBS conservation filter

Targets with a functional binding site (FunTFBS) (49):
Cagra.1671s0385, Cagra.2374s0003, Cagra.6942s0048, Cagra.1968s0005, Cagra.0897s0083, Cagra.2098s0080, Cagra.0736s0015, Cagra.2374s0041, Cagra.0430s0061, Cagra.0887s0012, Cagra.2310s0019, Cagra.0894s0014, Cagra.2027s0008, Cagra.7127s0003, Cagra.5928s0001, Cagra.1209s0006, Cagra.1211s0005, Cagra.4031s0006, Cagra.0925s0074, Cagra.0487s0020, Cagra.0218s0005, Cagra.0612s0046, Cagra.0430s0051, Cagra.9217s0030, Cagra.0596s0006,
Cagra.0698s0032, Cagra.0993s0101, Cagra.0887s0011, Cagra.1632s0025, Cagra.0805s0022, Cagra.9217s0020, Cagra.2481s0007, Cagra.0993s0058, Cagra.1618s0017, Cagra.1372s0003, Cagra.0925s0068, Cagra.0891s0081, Cagra.1626s0029, Cagra.6845s0007, Cagra.1822s0012, Cagra.0218s0004, Cagra.3264s0003, Cagra.2369s0001, Cagra.0434s0030, Cagra.4138s0010, Cagra.4538s0003, Cagra.0844s0013, Cagra.0998s0007, Cagra.0434s0059

Targets with a motif in a conserved element (186):
Cagra.1085s0044, Cagra.3375s0001, Cagra.1968s0111, Cagra.3802s0007, Cagra.1742s0001, Cagra.4290s0023, Cagra.6372s0001, Cagra.1561s0026, Cagra.1629s0017, Cagra.3924s0007, Cagra.2991s0041, Cagra.0086s0063, Cagra.13237s0003, Cagra.4247s0004, Cagra.0316s0007, Cagra.3474s0001, Cagra.7354s0004, Cagra.0834s0051, Cagra.0690s0035, Cagra.5249s0029, Cagra.0925s0033, Cagra.2235s0008, Cagra.0430s0028, Cagra.2641s0001, Cagra.1036s0057,
Cagra.0094s0026, Cagra.0925s0072, Cagra.2519s0044, Cagra.6296s0002, Cagra.0629s0021, Cagra.5905s0003, Cagra.1085s0049, Cagra.8874s0009, Cagra.0834s0029, Cagra.0605s0026, Cagra.2248s0001, Cagra.0448s0035, Cagra.4290s0009, Cagra.0316s0046, Cagra.13365s0001, Cagra.0792s0004, Cagra.1671s0111, Cagra.1365s0101, Cagra.1549s0008, Cagra.6011s0025, Cagra.4909s0027, Cagra.3598s0019, Cagra.1157s0008, Cagra.0931s0001, Cagra.1822s0069,
Cagra.2104s0007, Cagra.1613s0001, Cagra.1961s0100, Cagra.6296s0011, Cagra.1013s0071, Cagra.1189s0052, Cagra.1062s0051, Cagra.0926s0098, Cagra.0110s0012, Cagra.3782s0037, Cagra.2175s0006, Cagra.1036s0068, Cagra.1508s0008, Cagra.2654s0005, Cagra.0993s0021, Cagra.4396s0008, Cagra.0605s0061, Cagra.0925s0039, Cagra.6845s0019, Cagra.2104s0019, Cagra.4003s0014, Cagra.1618s0015, Cagra.9757s0009, Cagra.0487s0002, Cagra.4395s0092,
Cagra.0824s0042, Cagra.5862s0018, Cagra.1189s0011, Cagra.2197s0020, Cagra.0736s0027, Cagra.0894s0006, Cagra.2117s0034, Cagra.6160s0012, Cagra.0876s0019, Cagra.0096s0001, Cagra.3527s0012, Cagra.1110s0011, Cagra.5742s0004, Cagra.8005s0015, Cagra.7354s0008, Cagra.1150s0033, Cagra.0503s0009, Cagra.0568s0136, Cagra.0483s0087, Cagra.6777s0028, Cagra.3501s0109, Cagra.20943s0006, Cagra.4137s0007, Cagra.0084s0069, Cagra.1195s0015,
Cagra.0026s0038, Cagra.0448s0054, Cagra.1398s0008, Cagra.4205s0012, Cagra.1022s0003, Cagra.1670s0009, Cagra.0635s0015, Cagra.11928s0001, Cagra.4214s0004, Cagra.3519s0029, Cagra.0027s0003, Cagra.2774s0005, Cagra.0334s0032, Cagra.2310s0014, Cagra.1113s0007, Cagra.2961s0038, Cagra.0202s0054, Cagra.4396s0072, Cagra.4395s0062, Cagra.2026s0010, Cagra.1561s0005, Cagra.1268s0054, Cagra.6942s0003, Cagra.4222s0010, Cagra.0352s0011,
Cagra.1889s0016, Cagra.0684s0016, Cagra.1504s0033, Cagra.1249s0007, Cagra.0799s0018, Cagra.3957s0004, Cagra.5497s0025, Cagra.3501s0129, Cagra.1398s0007, Cagra.0050s0014, Cagra.0914s0014, Cagra.0745s0001, Cagra.0003s0034, Cagra.13170s0009, Cagra.0917s0070, Cagra.0926s0095, Cagra.2238s0074, Cagra.4686s0006, Cagra.1043s0034, Cagra.0301s0056, Cagra.0448s0009, Cagra.5742s0014, Cagra.0050s0074, Cagra.1390s0004, Cagra.0683s0002,
Cagra.0202s0029, Cagra.1427s0002, Cagra.0248s0104, Cagra.2098s0023, Cagra.0884s0014, Cagra.1317s0034, Cagra.8632s0007, Cagra.0026s0068, Cagra.3501s0064, Cagra.7352s0016, Cagra.1658s0012, Cagra.4031s0045, Cagra.1961s0036, Cagra.0114s0079, Cagra.0608s0006, Cagra.0096s0061, Cagra.0228s0042, Cagra.10427s0018, Cagra.12113s0009, Cagra.10726s0017, Cagra.1080s0012, Cagra.0004s0005, Cagra.7242s0006, Cagra.0402s0002, Cagra.0917s0077,
Cagra.1655s0062, Cagra.1663s0007, Cagra.4243s0021, Cagra.0068s0013, Cagra.3812s0005, Cagra.5641s0016, Cagra.3380s0002, Cagra.4205s0019, Cagra.0917s0075, Cagra.0007s0086, Cagra.2519s0059
